Base excision repair - Candidatus Hepatoplasma crinochetorum
KEGG pathway hcr03410
Organism: Candidatus Hepatoplasma crinochetorum (Prokaryotes > Bacteria > Mycoplasmatota > Hepatoplasma)
Genes are placed on KEGG's reference pathway by orthology. The organism may not use every step.
Class: Genetic Information Processing > Replication and repair

Base excision repair (BER) is the predominant DNA damage repair pathway for the processing of small base lesions, derived from oxidation and alkylation damages. BER is normally defined as DNA repair initiated by lesion-specific DNA glycosylases and completed by either of the two sub-pathways: short-patch BER where only one nucleotide is replaced and long-patch BER where 2-13 nucleotides are replaced. Each sub-pathway of BER relies on the formation of protein complexes that assemble at the site of the DNA lesion and facilitate repair in a coordinated fashion. This process of complex formation appears to provide an increase in specificity and efficiency to the BER pathway, thereby facilitating the maintenance of genome integrity by preventing the accumulation of highly toxic repair intermediates.

## Genes
- mutM (X271_00472): Formamidopyrimidine-DNA glycosylase [K10563; EC 3.2.2.23, 4.2.99.18]
- nfo (X271_00202): putative endonuclease 4 [K01151; EC 3.1.21.2]
- ligA (X271_00581): DNA ligase [K01972; EC 6.5.1.2]
